Sulfur metabolism in unclassified Alistipes (metagenomic species pangenome msp_0335)
Subsystem of Gut microbiome atlas model msp_0335, a genome-scale metabolic model of unclassified Alistipes (metagenomic species pangenome msp_0335). It holds 4 reactions.
The model file names no subsystems; reactions are grouped by the subsystem or pathway that their identifiers have in BiGG, VMH, KEGG or MetaCyc, so a group may be only a fragment of its pathway.

- H2O + 3-phosphoadenylylsulfate => Phosphate + H+ + APS in the cytosol. 3'-Phospho-5'-adenylyl sulfate 3'(2')-phosphohydrolase (EC 3.1.3.7), no gene assigned.
- H2O + O2 + S => H+ + Sulfite in the cytosol. Sulfur:oxygen oxidoreductase (EC 1.13.11.18), no gene assigned.
- H2O + O2 + Sulfite => H2O2 + Sulfate + H+ in the cytosol. Sulfite:oxygen oxidoreductase (EC 1.8.3.1), no gene assigned.
- O2 + FMNH2 + Alkanesulfonate => H2O + FMN + Sulfite + RCHO in the cytosol. alkanesulfonate, reduced-FMN:oxygen oxidoreductase (EC 1.14.14.5), no gene assigned.